Pathway: Naphthalene degradation - Prauserella marina
KEGG pathway pmad00626
Organism: Prauserella marina (Prokaryotes > Bacteria > Actinomycetota > Prauserella)
Genes are placed on KEGG's reference pathway by orthology. The organism may not use every step.
Class: Metabolism > Xenobiotics biodegradation and metabolism

## Reactions
1-Hydroxymethylnaphthalene => 1-Naphthaldehyde. 1-Hydroxymethylnaphthalene + NAD+ <=> 1-Naphthaldehyde + NADH + H+ (R06917, EC 1.1.1.1). Catalysed by S-(hydroxymethyl)glutathione dehydrogenase / alcohol dehydrogenase: BAY61_23420; alcohol dehydrogenase, propanol-preferring: BAY61_17540.
(2-Naphthyl)methanol => 2-Naphthaldehyde. (2-Naphthyl)methanol + NAD+ <=> 2-Naphthaldehyde + NADH + H+ (R06927, EC 1.1.1.1). Catalysed by S-(hydroxymethyl)glutathione dehydrogenase / alcohol dehydrogenase: BAY61_23420; alcohol dehydrogenase, propanol-preferring: BAY61_17540.
